A KEGG organism pathway
Organism: Nocardioides bizhenqiangii (Prokaryotes > Bacteria > Actinomycetota > Nocardioides)
Genes are placed on KEGG's reference pathway by orthology. The organism may not use every step.
Only part of this genome's gene assignments is listed here.

Genes
rnc (SHK19_07515): (GenBank) ribonuclease III [K03685; EC 3.1.26.3]
SHK19_07860: RIO1 family regulatory kinase/ATPase [K07178; EC 2.7.11.1]
orn (SHK19_05820): oligoribonuclease [K13288; EC 3.1.-.-]

The pathway described above: Ribosome biogenesis in eukaryotes - Nocardioides bizhenqiangii
KEGG pathway nbi03008
Class: Genetic Information Processing > Translation
